# Lipid metabolism > glycerolipid biosynthesis > phosphatidylserine

Organism: Quercus lobata
Source: MapMan bin assignment (PLAZA 5.0)

Lipid metabolism > glycerolipid biosynthesis > phosphatidylserine > base-exchange pathway (1):
QL01p003075

Identifier: 5.2.6
Parent bin: Lipid metabolism > glycerolipid biosynthesis
Child terms with annotated genes: Lipid metabolism > glycerolipid biosynthesis > phosphatidylserine > base-exchange pathway (1)
